Organism: Selaginella moellendorffii. PlantSEED functional roles with their genes and reactions; genes were assigned by protein similarity to curated Arabidopsis enzymes.

Alternative oxidase, ubiquinol oxidase (EC 1.10.3.11)
  genes: 80767, 421378, 180978, 232012, 175925
  O2 [inside] + 4 H+ [inside] + 2 Ubiquinol-8 [inside] => 2 H2O [inside] + 4 H+ [outside] + 2 Ubiquinone-8 [inside]

PlantSEED subsystem: Quinol oxidases (mitochondrial).
Class: Energy